D-mannose degradation

Organism: Manihot esculenta
Source: CassavaCyc enzyme list, placed on PMN pathways by enzyme name (computationally predicted pathway/genome database)

Identifier: MANNCAT-PWY
Pathway class: D-Mannose-Degradation
Linked pathways: β-D-fructofuranose 6-phosphate -> glycolysis II (from fructose 6-phosphate)
Evidence in the reference record: experimental

Summary (from the reference record of this pathway):
Note: The existence of this pathway has been computationally predicted in more than one plant species. The set of predicted target species can be identified by clicking on the computer icon in the upper right corner of the pathway page and reading the CURATOR11 references. Preliminary reviews by PMN curators, based on various criteria, indicate that the pathway might be relevant in the predicted target species. Nevertheless, experimental evidence to support the existence of this pathway in these species was not found through a literature scan. General Information: There is no convincing evidence for the occurence of free mannose in plants other than during the breakdown of reserve mannans of seeds and the storage mannans of certain vegetative organs. Release of free mannose from storage polymers requires the cooperative activity of α-glycosidases, β-mannanases and β-mannosidases (for review, see ). Nevertheless, D-mannose is a common constituent of carbohydrates and glycoproteins in the cell wall. Following a study of two hexokinases (HKs) in spinach (hexokinases I and II), which were shown to have very low apparent Km values for mannose and high mannokinase activity, it was postulated that those enzymes might contribute to an apparent lack of free mannose in green leaves. In general, mannose is transported into the cell and phosphorylated by HK with an efficiency comparable to glucose. However, the metabolism of α-D-mannose 6-phosphate by either hexose phosphate isomerase (as depicted in this pathway; EC 5.3.1.8) or hexose-6-phosphate dehydrogenase is inefficient (for review, see [PMID 7827498]).

Reactions in order:
1. an [HPr protein]-Nπ-phospho-L-histidine [in] + D-mannopyranose [out] => D-mannopyranose 6-phosphate [in] + an [HPr]-L-histidine [in] (EC 2.7.1.191; TRANS-RXN-165; location: inner membrane (sensu Gram-negative Bacteria))
   no enzyme is linked to this step in the database
2. D-mannopyranose 6-phosphate <=> β-D-fructofuranose 6-phosphate (EC 5.3.1.8; MANNPISOM-RXN)
   enzyme: mannose-6-phosphate isomerase, encoded by Manes.01G110800, Manes.02G069000

Genes (2): Manes.01G110800, Manes.02G069000
